# Glycosphingolipid biosynthesis - globo and isoglobo series - Marmota marmota marmota (Alpine marmot)
KEGG pathway mmma00603
Organism: Marmota marmota marmota (Alpine marmot) (Eukaryotes > Animals > Mammals > Rodents)
Genes are placed on KEGG's reference pathway by orthology. The organism may not use every step.
Class: Metabolism > Glycan biosynthesis and metabolism

[Glycosphingolipid biosynthesis, globo-series, LacCer => Gb4Cer (module M00068, complete in this genome)]
Step 1: Lactosylceramide => Globotriaosylceramide. UDP-D-galactose + Lactosylceramide <=> UDP + Globotriaosylceramide (R05960, EC 2.4.1.228). Catalysed by lactosylceramide 4-alpha-galactosyltransferase: A4galt (107155819).
Step 2: Globotriaosylceramide => Globoside. UDP-N-acetyl-D-galactosamine + Globotriaosylceramide <=> UDP + Globoside (R05962, EC 2.4.1.79). Catalysed by galactosylgalactosylglucosylceramide beta-D-acetylgalactosaminyltransferase: B3galnt1 (107151148).

[Further reactions]
  Lactosylceramide => iGb3-Cer. UDP-D-galactose + Lactosylceramide <=> UDP + iGb3-Cer (R11320, EC 2.4.1.87). Catalysed by alpha-1,3-galactosyltransferase 2: A3galt2 (107141520).
  iGb3-Cer => iGb4-Cer. UDP-N-acetyl-D-galactosamine + iGb3-Cer <=> UDP + iGb4-Cer (R11321, EC 2.4.1.79). Catalysed by galactosylgalactosylglucosylceramide beta-D-acetylgalactosaminyltransferase: B3galnt1.
  iGb4-Cer => (Gal)2 (GalNAc)2 (Glc)1 (Cer)1. UDP-N-acetyl-D-galactosamine + iGb4-Cer <=> UDP + G02977 (R11322, EC 2.4.1.88). Catalysed by globoside alpha-N-acetylgalactosaminyltransferase: Gbgt1 (107151970).
  Globotriaosylceramide => Lactosylceramide. H2O + Globotriaosylceramide <=> D-Galactose + Lactosylceramide (R05961, EC 3.2.1.22). Catalysed by alpha-galactosidase: Gla (107156258).
  Globoside => Globotriaosylceramide. H2O + Globoside <=> N-Acetyl-D-galactosamine + Globotriaosylceramide (R05963, EC 3.2.1.52). Catalysed by hexosaminidase: Hexa (107137966), Hexb (107152275).
  Globoside => Galactosylgloboside. UDP-D-galactose + Globoside <=> UDP + Galactosylgloboside (R05964, EC 2.4.1.-). Catalysed by beta-1,3-galactosyltransferase 5: B3galt5 (107136276).
  (Gal)4 (GalNAc)1 (Glc)1 (GlcNAc)1 (Cer)1 => (Gal)4 (GalNAc)1 (Glc)1 (GlcNAc)1 (LFuc)1 (Cer)1. GDP-L-fucose + G00103 <=> GDP + G00104 (R05904, EC 2.4.1.152). Catalysed by 4-galactosyl-N-acetylglucosaminide 3-alpha-L-fucosyltransferase: Fut9 (107152728).
  Galactosylgloboside => Monosialylgalactosylgloboside. CMP-N-acetylneuraminate + Galactosylgloboside <=> CMP + Monosialylgalactosylgloboside (R05967, EC 2.4.3.2). Catalysed by beta-galactoside alpha-2,3-sialyltransferase (sialyltransferase 4A): St3gal1 (107142936); beta-galactoside alpha-2,3-sialyltransferase (sialyltransferase 4B): St3gal2 (107150913).
  Monosialylgalactosylgloboside => V3(NeuAc)2-Gb5Cer. Monosialylgalactosylgloboside + CMP-N-acetylneuraminate <=> V3(NeuAc)2-Gb5Cer + CMP (R13175, EC 2.4.3.8). Catalysed by alpha-N-acetylneuraminate alpha-2,8-sialyltransferase (sialyltransferase 8A): St8sia1 (107152803).
  Galactosylgloboside => Globo-H. GDP-L-fucose + Galactosylgloboside <=> GDP + Globo-H (R05968, EC 2.4.1.69). Catalysed by galactoside 2-L-fucosyltransferase 1/2: Fut1 (107151277), 107151717, 107151718.
  Globo-H => Globo-A. Globo-H + UDP-N-acetyl-D-galactosamine <=> Globo-A + UDP (R13171, EC 2.4.1.40). Catalysed by histo-blood group ABO system transferase: Abo (107151684).
  Globo-H => Globo-B. Globo-H + UDP-D-galactose <=> Globo-B + UDP (R13172, EC 2.4.1.37). Catalysed by histo-blood group ABO system transferase: Abo.
  Globoside => Forssman antigen. UDP-N-acetyl-D-galactosamine + Globoside <=> UDP + Forssman antigen (R05965, EC 2.4.1.88). Catalysed by globoside alpha-N-acetylgalactosaminyltransferase: Gbgt1.
  Forssman antigen => Globoside. H2O + Forssman antigen <=> N-Acetyl-D-galactosamine + Globoside (R05966, EC 3.2.1.49). Catalysed by alpha-N-acetylgalactosaminidase: Naga (107155833).
  Globoside => IV4-alpha-Gal-Gb4Cer. UDP-D-galactose + Globoside <=> UDP + IV4-alpha-Gal-Gb4Cer (R11376, EC 2.4.1.228). Catalysed by lactosylceramide 4-alpha-galactosyltransferase: A4galt.
  IV4-alpha-Gal-Gb4Cer => NORint. UDP-N-acetyl-D-galactosamine + IV4-alpha-Gal-Gb4Cer <=> UDP + NORint (R11379, EC 2.4.1.79). Catalysed by galactosylgalactosylglucosylceramide beta-D-acetylgalactosaminyltransferase: B3galnt1.
  NORint => NOR2 antigen. UDP-D-galactose + NORint <=> UDP + NOR2 antigen (R11377, EC 2.4.1.228). Catalysed by lactosylceramide 4-alpha-galactosyltransferase: A4galt.

[Modules complete in this genome]
  Glycosphingolipid biosynthesis, globo-series, LacCer => Gb4Cer (M00068)
